Burkholderia semiarida HNBS001
==============================

Carbohydrate-active enzymes of this genome, by CAZy family (locus or protein name [GenBank protein]).
Taxonomy ID: 2843303
Lineage: cellular organisms; Bacteria; Pseudomonadati; Pseudomonadota; Betaproteobacteria; Burkholderiales; Burkholderiaceae; Burkholderia; Burkholderia cepacia complex
Glycoside Hydrolases (GH) in 48 proteins; GlycosylTransferases (GT) in 71 proteins; Carbohydrate Esterases (CE) in 4 proteins; Carbohydrate-Binding Modules (CBM) in 12 proteins

GH2
  R0290_25945 [XCV62467.1]
GH3
  R0290_25870 [XCV62454.1]
  R0290_05510 (NagZ) [XCV61209.1]
GH8
  R0290_06725 (BcsZ) [XCV61437.1]
GH13
  R0290_32840 (TreS) [XCV65102.1]
  R0290_32865 (TreY) [XCV64557.1]
GH15
  R0290_12000 [XCV59363.1]
GH18+CBM5+CBM5
  R0290_08295 [XCV58672.1]
GH19
  R0290_23620 [XCV62030.1]
GH20
  R0290_14590 [XCV59851.1]
GH23
  R0290_04500 [XCV61028.1]
  R0290_15690 [XCV60059.1]
  R0290_18535 [XCV63384.1]
  R0290_33345 [XCV65201.1]
  R0290_34175 [XCV65192.1]
GH23+CBM50+CBM50
  R0290_06235 [XCV61345.1]
GH28
  R0290_33880 [XCV65137.1]
  R0290_20360 [XCV63729.1]
GH31
  R0290_25725 [XCV62426.1]
GH32
  R0290_26255 [XCV62526.1]
GH37
  R0290_16995 (TreA) [XCV63087.1]
GH42
  R0290_20525 [XCV63762.1]
  R0290_31705 [XCV64332.1]
GH53
  R0290_31715 [XCV64334.1]
GH68
  R0290_26260 [XCV62527.1]
GH73
  R0290_15605 (FlgJ) [XCV60042.1]
GH74
  R0290_28035 [XCV64184.1]
GH77
  R0290_32860 (MalQ) [XCV64556.1]
GH87
  R0290_25925 [XCV62464.1]
GH102
  R0290_00110 [XCV60212.1]
GH103
  R0290_05080 (MltB) [XCV61128.1]
GH176
  R0290_17470 [XCV63180.1]
GHnc
  R0290_06625 [XCV61417.1]
  R0290_16885 [XCV63065.1]
  R0290_27065 [XCV62677.1]
  R0290_24815 [XCV62254.1]
  R0290_02325 [XCV60618.1]
  R0290_21515 [XCV63942.1]
  R0290_28560 [XCV62963.1]
  R0290_00590 [XCV60306.1]
  R0290_18810 [XCV63435.1]
  R0290_09535 (MltG) [XCV58910.1]
GHnc+GH13
  R0290_32835 [XCV64552.1]
GT1
  R0290_18280 [XCV63334.1]
  R0290_23355 [XCV61981.1]
  R0290_08890 [XCV58786.1]
GT2
  R0290_20155 [XCV63688.1]
  R0290_25465 (PgaC) [XCV62379.1]
  R0290_25905 [XCV64165.1]
  R0290_06545 [XCV61402.1]
  R0290_23950 [XCV62092.1]
  R0290_18270 [XCV63332.1]
  R0290_04250 [XCV60979.1]
  R0290_11925 [XCV59348.1]
  R0290_14265 [XCV59789.1]
  R0290_09365 [XCV58878.1]
  R0290_11930 [XCV59349.1]
  R0290_31560 [XCV64303.1]
  R0290_06750 (BcsA) [XCV61442.1]
  R0290_33070 [XCV64598.1]
  R0290_33095 [XCV64603.1]
  R0290_06510 [XCV61395.1]
GT4
  R0290_04150 [XCV60963.1]
  R0290_25915 [XCV62462.1]
  R0290_33050 [XCV64594.1]
  R0290_21165 [XCV63876.1]
  R0290_23970 [XCV62096.1]
  R0290_05675 [XCV61236.1]
  R0290_11730 [XCV59311.1]
  R0290_33085 [XCV64601.1]
  R0290_23965 [XCV62095.1]
  R0290_09495 [XCV58903.1]
  R0290_25910 [XCV62461.1]
  R0290_04205 [XCV60971.1]
  R0290_04245 [XCV60978.1]
  R0290_01740 [XCV60508.1]
  R0290_21535 [XCV63946.1]
  R0290_04210 [XCV60972.1]
GT4+GT4
  R0290_24680 [XCV62229.1]
GT4+GT4+GT4
  R0290_04190 [XCV60969.1]
GT4+GTnc
  R0290_01840 [XCV60527.1]
GT9
  R0290_04715 (WaaC) [XCV61066.1]
  R0290_33105 [XCV64605.1]
  R0290_11945 [XCV59352.1]
  R0290_13515 (WaaF) [XCV59647.1]
  R0290_33090 [XCV64602.1]
  R0290_11940 [XCV59351.1]
  R0290_04265 (WaaC) [XCV60982.1]
GT19
  R0290_10215 (LpxB) [XCV59034.1]
GT20
  R0290_12285 (OtsA) [XCV59413.1]
  R0290_27085 (OtsA) [XCV62681.1]
  R0290_05665 (OtsA) [XCV61234.1]
GT21
  R0290_05725 (HpnI) [XCV61246.1]
GT28
  R0290_02645 (MurG) [XCV60674.1]
GT30
  R0290_04275 (WaaA) [XCV60984.1]
GT41
  R0290_01805 [XCV60520.1]
  R0290_01800 [XCV60519.1]
  R0290_01810 [XCV60521.1]
GT51
  R0290_19685 [XCV63596.1]
  R0290_02910 (MtgA) [XCV60726.1]
  R0290_18470 (PbpC) [XCV63371.1]
  R0290_09890 [XCV58974.1]
  R0290_27600 (PbpC) [XCV62780.1]
  R0290_00995 [XCV60376.1]
  R0290_18940 [XCV63459.1]
  R0290_26665 [XCV62601.1]
GT83
  R0290_09350 [XCV58875.1]
GT104
  R0290_05525 (EarP) [XCV61212.1]
GT119
  R0290_16125 (RodA) [XCV60145.1]
  R0290_02640 (FtsW) [XCV60673.1]
GT121
  R0290_11935 [XCV59350.1]
GTnc
  R0290_21595 [XCV63958.1]
  R0290_23955 [XCV62093.1]
CE4
  R0290_09965 (PuuE) [XCV58987.1]
CE4+GH153
  R0290_25470 (PgaB) [XCV62380.1]
CE9
  R0290_14610 (NagA) [XCV59854.1]
CE11
  R0290_02680 (LpxC) [XCV60681.1]
CBM32
  R0290_18240 [XCV63327.1]
CBM48+GH13
  R0290_32850 (GlgX) [XCV64554.1]
  R0290_32845 (GlgB) [XCV64553.1]
  R0290_32855 (TreZ) [XCV64555.1]
CBM50
  R0290_07010 [XCV61492.1]
  R0290_09470 (LysM) [XCV58898.1]
  R0290_27840 [XCV62828.1]
  R0290_09165 [XCV58839.1]
  R0290_06405 [XCV61376.1]
  R0290_24365 [XCV62169.1]